# Cell wall organisation > hemicellulose > xyloglucan > modification and degradation > xyloglucan O-acetyltransferase (AXY4)

Organism: Cucumis sativus L.
Source: MapMan bin assignment (PLAZA 5.0)

Genes assigned to this bin (1):
- CsaV3_5G031790

Identifier: 21.2.1.2.2
Parent bin: Cell wall organisation > hemicellulose > xyloglucan > modification and degradation
